A KEGG organism pathway
Organism: Elizabethkingia anophelis NUHP1 (Prokaryotes > Bacteria > Bacteroidota > Elizabethkingia)
Projected from a reference pathway through KEGG orthologs, so not all of it need apply to this organism.

## Reaction sequence 1 (genes listed for only part of it)
Step 1: UDP-N-acetyl-alpha-D-glucosamine => UDP-3-O-(3-hydroxytetradecanoyl)-N-acetylglucosamine. (3R)-3-Hydroxytetradecanoyl-[acyl-carrier protein] + UDP-N-acetyl-alpha-D-glucosamine <=> Acyl-carrier protein + UDP-3-O-(3-hydroxytetradecanoyl)-N-acetylglucosamine (R04567, EC 2.3.1.129). Catalysed by UDP-N-acetylglucosamine acyltransferase: BD94_2854.
Step 2: UDP-3-O-(3-hydroxytetradecanoyl)-N-acetylglucosamine => UDP-3-O-(3-hydroxytetradecanoyl)-D-glucosamine. UDP-3-O-(3-hydroxytetradecanoyl)-N-acetylglucosamine + H2O <=> UDP-3-O-(3-hydroxytetradecanoyl)-D-glucosamine + Acetate (R04587, EC 3.5.1.108). Catalysed by UDP-3-O-[3-hydroxymyristoyl] N-acetylglucosamine deacetylase / 3-hydroxyacyl-[acyl-carrier-protein] dehydratase: BD94_2855.
Step 3: UDP-3-O-(3-hydroxytetradecanoyl)-D-glucosamine => UDP-2,3-bis(3-hydroxytetradecanoyl)glucosamine. UDP-3-O-(3-hydroxytetradecanoyl)-D-glucosamine + (3R)-3-Hydroxytetradecanoyl-[acyl-carrier protein] <=> UDP-2,3-bis(3-hydroxytetradecanoyl)glucosamine + Acyl-carrier protein (R04550, EC 2.3.1.191). Catalysed by UDP-3-O-[3-hydroxymyristoyl] glucosamine N-acyltransferase: BD94_2852, BD94_2856.
Step 4: UDP-2,3-bis(3-hydroxytetradecanoyl)glucosamine => Lipid X. UDP-2,3-bis(3-hydroxytetradecanoyl)glucosamine + H2O <=> UMP + Lipid X (R04549, EC 3.6.1.54). Catalysed by UDP-2,3-diacylglucosamine hydrolase: BD94_0722.
Step 5: UDP-2,3-bis(3-hydroxytetradecanoyl)glucosamine + Lipid X => Lipid A disaccharide. UDP-2,3-bis(3-hydroxytetradecanoyl)glucosamine + Lipid X <=> UDP + Lipid A disaccharide (R04606, EC 2.4.1.182). Catalysed by lipid-A-disaccharide synthase: BD94_0314.
Step 6: Lipid A disaccharide => 2,3,2'3'-Tetrakis(3-hydroxytetradecanoyl)-D-glucosaminyl-1,6-beta-D-glucosamine 1,4'-bisphosphate. ATP + Lipid A disaccharide <=> ADP + 2,3,2'3'-Tetrakis(3-hydroxytetradecanoyl)-D-glucosaminyl-1,6-beta-D-glucosamine 1,4'-bisphosphate (R04657, EC 2.7.1.130). Catalysed by tetraacyldisaccharide 4'-kinase: BD94_0370.
Step 7: 2,3,2'3'-Tetrakis(3-hydroxytetradecanoyl)-D-glucosaminyl-1,6-beta-D-glucosamine 1,4'-bisphosphate => 3-Deoxy-D-manno-octulosonyl-lipid IV(A). 2,3,2'3'-Tetrakis(3-hydroxytetradecanoyl)-D-glucosaminyl-1,6-beta-D-glucosamine 1,4'-bisphosphate + CMP-3-deoxy-D-manno-octulosonate <=> 3-Deoxy-D-manno-octulosonyl-lipid IV(A) + CMP (R04658, EC 2.4.99.12). Catalysed by 3-deoxy-D-manno-octulosonic-acid transferase: BD94_0287.
Step 8: 3-Deoxy-D-manno-octulosonyl-lipid IV(A) => KDO2-lipid IVA. 3-Deoxy-D-manno-octulosonyl-lipid IV(A) + CMP-3-deoxy-D-manno-octulosonate <=> KDO2-lipid IVA + CMP (R05074, EC 2.4.99.13). Catalysed by 3-deoxy-D-manno-octulosonic-acid transferase: BD94_0287.
Step 9: KDO2-lipid IVA => Lauroyl-KDO2-lipid IV(A). Dodecanoyl-[acyl-carrier protein] + KDO2-lipid IVA <=> Lauroyl-KDO2-lipid IV(A) + Acyl-carrier protein (R05146, EC 2.3.1.241). Catalysed by Kdo2-lipid IVA lauroyltransferase/acyltransferase: BD94_1971.
Step 10: Lauroyl-KDO2-lipid IV(A) => KDO2-lipid A. Reaction R05075. No gene is listed for this step.

## Further reactions
- 1-Dephospho-KDO2-lipid A => 1-PEtN-KDO2-lipid A. Phosphatidylethanolamine + 1-Dephospho-KDO2-lipid A <=> Diacylglycerol + 1-PEtN-KDO2-lipid A (R12202, EC 2.7.8.43). Catalysed by lipid A ethanolaminephosphotransferase: BD94_1762.
- KDO2-lipid A => KDO2-lipid A 1-(2-aminoethyl diphosphate). Phosphatidylethanolamine + KDO2-lipid A <=> Diacylglycerol + KDO2-lipid A 1-(2-aminoethyl diphosphate) (R11555, EC 2.7.8.43). Catalysed by lipid A ethanolaminephosphotransferase: BD94_1762.
- KDO2-lipid A 1-(2-aminoethyl diphosphate) => KDO2-lipid A 1,4'-bis(2-aminoethyl diphosphate). Phosphatidylethanolamine + KDO2-lipid A 1-(2-aminoethyl diphosphate) <=> Diacylglycerol + KDO2-lipid A 1,4'-bis(2-aminoethyl diphosphate) (R11557, EC 2.7.8.43). Catalysed by lipid A ethanolaminephosphotransferase: BD94_1762.
- Octadecanoyl-[acyl-carrier protein] + H. pylori KDO2-lipid IVA <=> Stearoyl-KDO2-lipid IVA + Acyl-carrier protein (R12193, EC 2.3.1.-). Catalysed by Kdo2-lipid IVA lauroyltransferase/acyltransferase: BD94_1971.
- 3-Deoxy-D-manno-octulosonyl-lipid IV(A) + CMP-3-deoxy-D-manno-octulosonate <=> Di[3-deoxy-D-manno-octulosonyl]-lipid IV(A) + CMP (R06285, EC 2.4.99.13). Catalysed by 3-deoxy-D-manno-octulosonic-acid transferase: BD94_0287.

Name of this pathway: Lipopolysaccharide biosynthesis - Elizabethkingia anophelis NUHP1
KEGG pathway eao00540
Class: Metabolism > Glycan biosynthesis and metabolism

Lipopolysaccharide (LPS) is the major component of the outer membrane of Gram-negative bacteria consisting of three domains: a hydrophobic anchor called lipid A, a non-repeating core oligosaccharide (OS) and a repetitive glycan polymer called O-antigen or O-polysaccharide (O-PS). The enzymes for the biosynthesis of lipid A are well conserved among Gram-negative bacterial species. The core OS connecting lipid A with O-antigen is divided into inner and outer parts. Five core types, K-12 and R1-R4, are identified in Escherichia coli, with the common inner part composed of Kdo (ketodeoxyoctulosonic acid) and Hep (heptose) residues and the outer part made of various sugar residues. O-antigen is the most variable part used for serotyping of pathogenic Escherichia coli, where about 170 types are known. All three domains are involved in toxicity, pathogenicity, antimicrobial resistance and other activities.
